Organism: Limnohabitans parvus II-B4. Proteins placed by automatic annotation (unreviewed entries).

Member: phosphoenolpyruvate carboxykinase (GTP) (EC 4.1.1.32). Genes: pckG (B9Z37_06905, A0A315ECF2)
  oxaloacetate + GTP = phosphoenolpyruvate + GDP + CO2 [RHEA:10388]
Member: pyruvate, water dikinase (EC 2.7.9.2). Genes: B9Z37_11810 (A0A315E655)
  pyruvate + ATP + H2O = phosphoenolpyruvate + AMP + phosphate + 2 H(+) [RHEA:11364]
Member: glucose-6-phosphate isomerase (EC 5.3.1.9). Genes: pgi (B9Z37_13120, A0A315E4E8)
  alpha-D-glucose 6-phosphate = beta-D-fructose 6-phosphate [RHEA:11816]
Member: triose-phosphate isomerase (EC 5.3.1.1). Genes: tpiA (B9Z37_10900, A0A315E8S9)
  D-glyceraldehyde 3-phosphate = dihydroxyacetone phosphate [RHEA:18585]

Pathway: gluconeogenesis (carbohydrate biosynthesis) in Limnohabitans parvus II-B4.
